# Cell cycle organisation > cytokinesis > phragmoplast disassembly > Katanin ATP-dependent microtubule severing complex > catalytic component

Organism: Brachypodium distachyon
Source: MapMan bin assignment (PLAZA 5.0)

Genes assigned to this bin (1):
- LOC100841227 (katanin p60 ATPase-containing subunit A1)

Identifier: 13.4.4.2.1
Parent bin: Cell cycle organisation > cytokinesis > phragmoplast disassembly > Katanin ATP-dependent microtubule severing complex
